Organism: Ostreococcus lucimarinus
Source: MapMan bin assignment (Mercator4 X4, Ensembl Plants 39)

Genes assigned to this bin (1):
- OSTLU_41064 (hypothetical protein)

MapMan bin: Protein degradation > 26S proteasome > regulatory particle > non-ATPase subunits > RPN8 regulatory component
Identifier: 19.2.2.2.7
Parent bin: Protein degradation > 26S proteasome > regulatory particle > non-ATPase subunits
